Menaquinone biosynthesis in Euzebya pacifica

Class: Quinol/quinone metabolism. Proteins placed by automatic annotation (unreviewed entries).

Sub-pathway: menaquinol from 1,4-dihydroxy-2-naphthoate
Step 1 of 2: 1,4-dihydroxy-2-naphthoate polyprenyltransferase (EC 2.5.1.74). Genes: menA (DVS28_a4600, A0A346Y464)
  an all-trans-polyprenyl diphosphate + 1,4-dihydroxy-2-naphthoate + H(+) = a 2-demethylmenaquinol + CO2 + diphosphate [RHEA:26478]
Step 2 of 2: demethylmenaquinone methyltransferase (EC 2.1.1.163). Genes: menG (DVS28_a4592, A0A346Y456)
  a 2-demethylmenaquinol + S-adenosyl-L-methionine = a menaquinol + S-adenosyl-L-homocysteine + H(+) [RHEA:42640]

Not placed at a step:
Member: o-succinylbenzoate synthase (EC 4.2.1.113). Genes: menC (DVS28_a4599, A0A346Y463)
  (1R,6R)-6-hydroxy-2-succinyl-cyclohexa-2,4-diene-1-carboxylate = 2-succinylbenzoate + H2O [RHEA:10196]
Member: 2-succinyl-5-enolpyruvyl-6-hydroxy-3-cyclohexene-1-carboxylic-acid synthase (EC 2.2.1.9). Genes: menD (DVS28_a4598, A0A346Y462)
  isochorismate + 2-oxoglutarate + H(+) = 5-enolpyruvoyl-6-hydroxy-2-succinyl-cyclohex-3-ene-1-carboxylate + CO2 [RHEA:25593]
Member: 1,4-dihydroxy-2-naphthoyl-CoA synthase (EC 4.1.3.36). Genes: menB (DVS28_a1748, A0A346XW42)
  2-succinylbenzoyl-CoA + H(+) = 1,4-dihydroxy-2-naphthoyl-CoA + H2O [RHEA:26562]
Other members. Genes: DVS28_a1524 (A0A346XVH0)
